Malonyl-CoA biosynthesis in Thermaurantimonas aggregans

Class: Lipid metabolism. Proteins placed by automatic annotation (unreviewed entries).

Sub-pathway: malonyl-CoA from acetyl-CoA
Step 1 of 1: biotin carboxylase (EC 6.3.4.14). Genes: accC_2 (JCM31826_13780, A0A401XLJ9)
  N(6)-biotinyl-L-lysyl-[protein] + hydrogencarbonate + ATP = N(6)-carboxybiotinyl-L-lysyl-[protein] + ADP + phosphate + H(+) [RHEA:13501]
Step 1 of 1: acetyl-CoA carboxytransferase (EC 2.1.3.15). Genes: accD (JCM31826_03030, A0A401XIJ9), accA (JCM31826_13680, A0A401XLI8)
  N(6)-carboxybiotinyl-L-lysyl-[protein] + acetyl-CoA = N(6)-biotinyl-L-lysyl-[protein] + malonyl-CoA [RHEA:54728]

Not placed at a step:
Other members. Genes: accC_1 (JCM31826_11280, A0A401XKU6)
